Oxidative phosphorylation in Brevundimonas lenta

Class: Energy metabolism. Proteins placed by automatic annotation (unreviewed entries).

Member: cytochrome-c oxidase (EC 7.1.1.9). Genes: GGR12_000860 (A0A7W6JD99)
  4 Fe(II)-[cytochrome c] + O2 + 8 H(+)(in) = 4 Fe(III)-[cytochrome c] + 2 H2O + 4 H(+)(out) [RHEA:11436]
